Organism: Mus musculus (translated from human by orthology)
Evidence: text mining, prediction, high-throughput screens or automatic expansion of pathway diagrams; not curated as such by hand

Text-mined or predicted regulation:
Transcription factors without a cited paper, each regulates transcription of [this gene product]: E2f1, E2f4, Foxa1, Gata3 [PAZAR, DoRothEA confidence D]; Nr5a2 [ReMap, DoRothEA confidence D]

Target: Tmprss11f
Identifier: Q8BHM9
Protein name: Transmembrane protease serine 11F